Gut microbiome atlas model msp_1677: Riboflavin metabolism
Organism: unclassified Clostridium (metagenomic species pangenome msp_1677)
11 reactions.
The model file names no subsystems; reactions are grouped by the subsystem or pathway that their identifiers have in BiGG, VMH, KEGG or MetaCyc, so a group may be only a fragment of its pathway.

1. GTP 7,8-8,9-dihydrolase (pyrophosphate-forming), EC 3.5.4.25
   3 H2O + GTP → PPi + Formate + H+ + 2,5-Diamino-6-(5'-phosphoribosylamino)-4-pyrimidineone  (cytosol)

2. 2,5-Diamino-6-hydroxy-4-(5-phosphoribosylamino)-pyrimidine, EC 3.5.4.26
   H2O + H+ + 2,5-Diamino-6-(5'-phosphoribosylamino)-4-pyrimidineone → NH3 + 5-Amino-6--5-phosphoribosylaminouracil  (cytosol)

3. 5-amino-6-(5-phosphoribitylamino)uracil:NADP+ 1'-oxidoreductase, EC 1.1.1.193
   NADPH + H+ + 5-Amino-6--5-phosphoribosylaminouracil → NADP + 5-Amino-6--5-phosphoribitylaminouracil  (cytosol)

4. pyrimidine phosphatase, EC 3.1.3.-
   H2O + 5-Amino-6--5-phosphoribitylaminouracil → Phosphate + H+ + 4--1-D-Ribitylamino-5-aminouracil  (cytosol)

5. 6,7-Dimethyl-8-(1-D-ribityl)lumazine:6,7-dimethyl-8-(1-D-ribityl), EC 2.5.1.9
   4--1-D-Ribitylamino-5-aminouracil + 3-4-dihydroxy-2-butanone4-phosphate ⇌ 2 H2O + Phosphate + H+ + 6-7-Dimethyl-8--1-D-ribityllumazine  (cytosol)

6. 6,7-Dimethyl-8-(1-D-ribityl)lumazine:6,7-dimethyl-8-(1-D-ribityl), EC 2.5.1.9
   2 6-7-Dimethyl-8--1-D-ribityllumazine → Riboflavin + 4--1-D-Ribitylamino-5-aminouracil  (cytosol)

7. ATP:riboflavin 5'-phosphotransferase, EC 2.7.1.26
   ATP + Riboflavin → ADP + FMN  (cytosol)

8. FAD nucleotidohydrolase, EC 3.6.1.9, 3.6.1.18
   AMP + FMN → H2O + FAD  (cytosol)

9. ATP:FMN adenylyltransferase, EC 2.7.7.2
   ATP + FMN → PPi + FAD  (cytosol)

10. Riboflavin-5-phosphate phosphohydrolase (acid optimum), EC 3.1.3.2
   H2O + FMN → Phosphate + H+ + Riboflavin  (cytosol)

11. 3,4-Dihydroxy-2-butanone 4-phosphate synthase, EC 4.1.99.12
   D-Ribulose5-phosphate → Formate + H+ + 3-4-dihydroxy-2-butanone4-phosphate  (cytosol)